L-histidine biosynthesis in Acer yangbiense

Class: Amino-acid biosynthesis. Proteins placed by automatic annotation (unreviewed entries).

Sub-pathway: L-histidine from 5-phospho-alpha-D-ribose 1-diphosphate
Step 1 of 9: ATP phosphoribosyltransferase (EC 2.4.2.17). Genes: EZV62_019047 (A0A5C7HA61)
  1-(5-phospho-beta-D-ribosyl)-ATP + diphosphate = 5-phospho-alpha-D-ribose 1-diphosphate + ATP [RHEA:18473]
Step 2 of 9: phosphoribosyl-ATP diphosphatase (EC 3.6.1.31). Genes: EZV62_018815 (A0A5C7H9W4)
  1-(5-phospho-beta-D-ribosyl)-ATP + H2O = 1-(5-phospho-beta-D-ribosyl)-5'-AMP + diphosphate + H(+) [RHEA:22828]
Step 3 of 9: phosphoribosyl-AMP cyclohydrolase (EC 3.5.4.19). Genes: EZV62_018821 (A0A5C7HAL8)
  1-(5-phospho-beta-D-ribosyl)-5'-AMP + H2O = 1-(5-phospho-beta-D-ribosyl)-5-[(5-phospho-beta-D-ribosylamino)methylideneamino]imidazole-4-carboxamide [RHEA:20049]
Step 3 of 9: phosphoribosyl-AMP cyclohydrolase (EC 3.5.4.19); phosphoribosyl-ATP diphosphatase (EC 3.6.1.31). Genes: EZV62_018295 (A0A5C7HKX8), EZV62_001957 (A0A5C7IWA7)
  1-(5-phospho-beta-D-ribosyl)-5'-AMP + H2O = 1-(5-phospho-beta-D-ribosyl)-5-[(5-phospho-beta-D-ribosylamino)methylideneamino]imidazole-4-carboxamide [RHEA:20049]
  1-(5-phospho-beta-D-ribosyl)-ATP + H2O = 1-(5-phospho-beta-D-ribosyl)-5'-AMP + diphosphate + H(+) [RHEA:22828]
Step 4 of 9: 1-(5-phosphoribosyl)-5-[(5-phosphoribosylamino)methylideneamino]imidazole-4-carboxamide isomerase (EC 5.3.1.16). Genes: EZV62_024984 (A0A5C7GX61), EZV62_016092 (A0A5C7HMM2)
  1-(5-phospho-beta-D-ribosyl)-5-[(5-phospho-beta-D-ribosylamino)methylideneamino]imidazole-4-carboxamide = 5-[(5-phospho-1-deoxy-D-ribulos-1-ylimino)methylamino]-1-(5-phospho-beta-D-ribosyl)imidazole-4-carboxamide [RHEA:15469]
Step 5 of 9: imidazole glycerol-phosphate synthase (EC 4.3.2.10); glutaminase (EC 3.5.1.2). Genes: EZV62_008809 (A0A5C7IEW5)
  5-[(5-phospho-1-deoxy-D-ribulos-1-ylimino)methylamino]-1-(5-phospho-beta-D-ribosyl)imidazole-4-carboxamide + L-glutamine = D-erythro-1-(imidazol-4-yl)glycerol 3-phosphate + 5-amino-1-(5-phospho-beta-D-ribosyl)imidazole-4-carboxamide + L-glutamate + H(+) [RHEA:24793]
  L-glutamine + H2O = L-glutamate + NH4(+) [RHEA:15889]
Step 6 of 9: imidazoleglycerol-phosphate dehydratase (EC 4.2.1.19). Genes: EZV62_000634 (A0A5C7IS78)
  D-erythro-1-(imidazol-4-yl)glycerol 3-phosphate = 3-(imidazol-4-yl)-2-oxopropyl phosphate + H2O [RHEA:11040]
Step 8 of 9: histidinol-phosphatase (EC 3.1.3.15). Genes: EZV62_011596 (A0A5C7I7L9)
  L-histidinol phosphate + H2O = L-histidinol + phosphate [RHEA:14465]
Step 9 of 9: histidinol dehydrogenase (EC 1.1.1.23). Genes: EZV62_025294 (A0A5C7GY17)
  L-histidinol + 2 NAD(+) + H2O = L-histidine + 2 NADH + 3 H(+) [RHEA:20641]
